A KEGG organism pathway
Organism: Burkholderia diffusa (Prokaryotes > Bacteria > Betaproteobacteria > Burkholderia)
Projected from a reference pathway through KEGG orthologs, so not all of it need apply to this organism.

Reaction sequence 1:
(1) D-Galactonate => 2-Dehydro-3-deoxy-D-galactonate. D-Galactonate <=> 2-Dehydro-3-deoxy-D-galactonate + H2O (R03033, EC 4.2.1.6). Catalysed by galactonate dehydratase: WI26_12890, WI26_16270.
(2) 2-Dehydro-3-deoxy-D-galactonate => 2-Dehydro-3-deoxy-6-phospho-D-galactonate. ATP + 2-Dehydro-3-deoxy-D-galactonate <=> ADP + 2-Dehydro-3-deoxy-6-phospho-D-galactonate (R03387, EC 2.7.1.58). Catalysed by 2-dehydro-3-deoxygalactonokinase: WI26_02620.
(3) 2-Dehydro-3-deoxy-6-phospho-D-galactonate => D-Glyceraldehyde 3-phosphate. 2-Dehydro-3-deoxy-6-phospho-D-galactonate <=> Pyruvate + D-Glyceraldehyde 3-phosphate (R01064, EC 4.1.2.21). Catalysed by 2-dehydro-3-deoxyphosphogalactonate aldolase: WI26_02625.
(4) D-Glyceraldehyde 3-phosphate => 3-Phospho-D-glyceroyl phosphate. D-Glyceraldehyde 3-phosphate + Orthophosphate + NAD+ <=> 3-Phospho-D-glyceroyl phosphate + NADH + H+ (R01061, EC 1.2.1.12). Catalysed by glyceraldehyde 3-phosphate dehydrogenase (phosphorylating): gapA (WI26_02715).
(5) 3-Phospho-D-glyceroyl phosphate => 3-Phospho-D-glycerate. ATP + 3-Phospho-D-glycerate <=> ADP + 3-Phospho-D-glyceroyl phosphate (R01512, EC 2.7.2.3). Catalysed by phosphoglycerate kinase: WI26_12705.

Reaction sequence 2 (genes listed for only part of it):
(1) D-Galactose <=> alpha-D-Galactose (R10619, EC 5.1.3.3). Catalysed by aldose 1-epimerase: WI26_02655, WI26_28950.
(2) alpha-D-Galactose => alpha-D-Galactose 1-phosphate. Reaction R01092. No gene is listed for this step.
(3) alpha-D-Galactose 1-phosphate + UDP-glucose <=> UDP-alpha-D-galactose + D-Glucose 1-phosphate. Reaction R00955. No gene is listed for this step.
(4) UDP-alpha-D-galactose <=> UDP-glucose. UDP-glucose <=> UDP-alpha-D-galactose (R00291, EC 5.1.3.2). Catalysed by UDP-glucose 4-epimerase: WI26_03980.

Further reactions:
* D-Tagatose 6-phosphate <=> D-Tagatose 1,6-bisphosphate. D-Tagatose 6-phosphate + ATP <=> D-Tagatose 1,6-bisphosphate + ADP (R03236, EC 2.7.1.11). Catalysed by 6-phosphofructokinase 2: WI26_28285.
* D-Tagatose 1,6-bisphosphate <=> Glycerone phosphate + D-Glyceraldehyde 3-phosphate (R01069, EC 4.1.2.40). Catalysed by D-tagatose-1,6-bisphosphate aldolase subunit GatZ/KbaZ: WI26_12535.
* D-Tagatose 6-phosphate <=> D-Tagatose 1,6-bisphosphate. CTP + D-Tagatose 6-phosphate <=> CDP + D-Tagatose 1,6-bisphosphate (R03237, EC 2.7.1.11). Catalysed by 6-phosphofructokinase 2: WI26_28285.
* D-Tagatose 6-phosphate <=> D-Tagatose 1,6-bisphosphate. UTP + D-Tagatose 6-phosphate <=> UDP + D-Tagatose 1,6-bisphosphate (R03238, EC 2.7.1.11). Catalysed by 6-phosphofructokinase 2: WI26_28285.
* D-Tagatose 6-phosphate <=> D-Tagatose 1,6-bisphosphate. ITP + D-Tagatose 6-phosphate <=> IDP + D-Tagatose 1,6-bisphosphate (R03239, EC 2.7.1.11). Catalysed by 6-phosphofructokinase 2: WI26_28285.
* alpha-D-Glucose <=> alpha-D-Glucose 6-phosphate. ATP + alpha-D-Glucose <=> ADP + alpha-D-Glucose 6-phosphate (R01786, EC 2.7.1.2). Catalysed by glucokinase: WI26_04275.
* Galactan => D-Galactose. Galactan + H2O <=> D-Galactose + Galactan (R01105, EC 3.2.1.23). Catalysed by beta-galactosidase: WI26_26595, WI26_28970.
* Sucrose => D-Glucose + D-Fructose. Sucrose + H2O <=> D-Fructose + D-Glucose (R00801, EC 3.2.1.20). Catalysed by alpha-glucosidase: WI26_19530.
* D-Glucose 1-phosphate <=> UDP-glucose. UTP + D-Glucose 1-phosphate <=> Diphosphate + UDP-glucose (R00289, EC 2.7.7.9). Catalysed by UTP--glucose-1-phosphate uridylyltransferase: WI26_06500, WI26_18645, WI26_29365.
* D-Glucose 1-phosphate <=> alpha-D-Glucose 6-phosphate (R00959, EC 5.4.2.2). Catalysed by phosphomannomutase / phosphoglucomutase: WI26_04000.

Compounds on the reference map, across all species:
UDP-glucose; D-Glucose; UDP-alpha-D-galactose; D-Fructose 6-phosphate; Sucrose; D-Fructose; D-Glucose 1-phosphate; Glycerone phosphate; Glycerol; D-Glyceraldehyde 3-phosphate; D-Galactose; myo-Inositol; D-Mannose; Lactose; alpha-D-Glucose; alpha-D-Galactose 1-phosphate; Raffinose; D-Glyceraldehyde; alpha-D-Glucose 6-phosphate; D-Sorbitol; D-Tagatose; D-Galactonate; alpha-D-Galactose; D-Tagatose 6-phosphate; D-Galactose 6-phosphate; N-Acetyl-D-galactosamine; 2-Dehydro-3-deoxy-D-galactonate; alpha-D-Galactosyl-(1->3)-1D-myo-inositol; 2-Dehydro-3-deoxy-6-phospho-D-galactonate; Stachyose; Galactitol; D-Galactosamine; D-Galactono-1,5-lactone; D-Galactono-1,4-lactone; UDP-alpha-D-galactofuranose; D-Tagatose 1,6-bisphosphate; Lactose 6'-phosphate; Melibiitol; Epimelibiose; 3-beta-D-Galactosyl-sn-glycerol; Melibiose; D-Gal alpha 1->6D-Gal alpha 1->6D-Glucose; Galactan; Galactitol 1-phosphate; N-Acetyl-D-galactosamine 6-phosphate; D-Galactosamine 6-phosphate

Name of this pathway: Galactose metabolism - Burkholderia diffusa
KEGG pathway bdf00052
Class: Metabolism > Carbohydrate metabolism

Modules complete in this genome:
* Galactonate degradation, De Ley-Doudoroff pathway, galactonate => glycerate-3P (M00552)

Related pathways:
* Glycolysis / Gluconeogenesis; Pentose phosphate pathway; Pentose and glucuronate interconversions; Fructose and mannose metabolism; Amino sugar and nucleotide sugar metabolism
